Biotin biosynthesis in Acinetobacter bereziniae LMG 1003 = CIP 70.12

Class: Cofactor biosynthesis. Proteins placed by automatic annotation (unreviewed entries).

Sub-pathway: 7,8-diaminononanoate from 8-amino-7-oxononanoate (SAM route)
Step 1 of 1: adenosylmethionine--8-amino-7-oxononanoate transaminase (EC 2.6.1.62). Genes: bioA (F938_01980, N9EPI1)
  (8S)-8-amino-7-oxononanoate + S-adenosyl-L-methionine = S-adenosyl-4-methylsulfanyl-2-oxobutanoate + (7R,8S)-7,8-diammoniononanoate [RHEA:16861]

Sub-pathway: biotin from 7,8-diaminononanoate
Step 1 of 2: dethiobiotin synthase (EC 6.3.3.3). Genes: bioD (F938_01977, N9DG53)
  (7R,8S)-7,8-diammoniononanoate + CO2 + ATP = (4R,5S)-dethiobiotin + ADP + phosphate + 3 H(+) [RHEA:15805]
  (7R,8S)-8-amino-7-(carboxyamino)nonanoate + ATP = (4R,5S)-dethiobiotin + ADP + phosphate + H(+) [RHEA:63684]
Step 2 of 2: biotin synthase (EC 2.8.1.6). Genes: bioB (F938_02469, N9DB43)
  (4R,5S)-dethiobiotin + (sulfur carrier)-SH + 2 reduced [2Fe-2S]-[ferredoxin] + 2 S-adenosyl-L-methionine = (sulfur carrier)-H + biotin + 2 5'-deoxyadenosine + 2 L-methionine + 2 oxidized [2Fe-2S]-[ferredoxin] [RHEA:22060]

Not placed at a step:
Member: malonyl-[acyl-carrier protein] O-methyltransferase (EC 2.1.1.197). Genes: bioC (F938_01978, N9DEY7)
  malonyl-[ACP] + S-adenosyl-L-methionine = malonyl-[ACP] methyl ester + S-adenosyl-L-homocysteine [RHEA:17105]
